Organism: Pyrrhoderma noxium. Proteins placed by automatic annotation (unreviewed entries).

Sub-pathway: protein N(6)-(lipoyl)lysine from lipoate
Step 1 of 2: lipoate--protein ligase (EC 6.3.1.20). Genes: PNOK_0396300 (A0A286UP10)
  L-lysyl-[lipoyl-carrier protein] + (R)-lipoate + ATP = N(6)-[(R)-lipoyl]-L-lysyl-[lipoyl-carrier protein] + AMP + diphosphate + H(+) [RHEA:49288]

Pathway: protein lipoylation via exogenous pathway (protein modification) in Pyrrhoderma noxium.
